Fatty acid elongation - Portunus trituberculatus (swimming crab)
KEGG pathway ptru00062
Organism: Portunus trituberculatus (swimming crab) (Eukaryotes > Animals > other Arthropods > Crustaceans)
The steps and any description are KEGG's general ones. This genome's genes are matched to them by orthology.
Class: Metabolism > Lipid metabolism

## Fatty acid elongation in mitochondria (module M00085, complete in this genome)
(1) Acyl-CoA + Acetyl-CoA => 3-Oxoacyl-CoA. Acyl-CoA + Acetyl-CoA <=> CoA + 3-Oxoacyl-CoA (R00391, EC 2.3.1.16). Catalysed by acetyl-CoA acyltransferase 2: yip2 (123507665); acetyl-CoA acyltransferase: Mtpbeta (123506794).
(2) 3-Oxoacyl-CoA <=> (3S)-3-Hydroxyacyl-CoA. (3S)-3-Hydroxyacyl-CoA + NAD+ <=> 3-Oxoacyl-CoA + NADH + H+ (R01778, EC 1.1.1.35). Catalysed by 3-hydroxyacyl-CoA dehydrogenase: 123510531.
(3) (3S)-3-Hydroxyacyl-CoA <=> trans-2,3-Dehydroacyl-CoA. (3S)-3-Hydroxyacyl-CoA <=> trans-2,3-Dehydroacyl-CoA + H2O (R02685, EC 4.2.1.17). Catalysed by enoyl-CoA hydratase: Echs1 (123499697).
(4) trans-2,3-Dehydroacyl-CoA => Acyl-CoA. Acyl-CoA + NADP+ <=> trans-2,3-Dehydroacyl-CoA + NADPH + H+ (R07162, EC 1.3.1.38). Catalysed by mitochondrial enoyl-[acyl-carrier protein] reductase / trans-2-enoyl-CoA reductase: 123519430.
(5) From the substrate of step 1: Butanoyl-CoA + Acetyl-CoA => 3-Oxohexanoyl-CoA. Acetyl-CoA + Butanoyl-CoA <=> CoA + 3-Oxohexanoyl-CoA (R01177, EC 2.3.1.16). Catalysed by acetyl-CoA acyltransferase 2: yip2; acetyl-CoA acyltransferase: Mtpbeta.
(6) 3-Oxohexanoyl-CoA <=> (S)-Hydroxyhexanoyl-CoA. (S)-Hydroxyhexanoyl-CoA + NAD+ <=> 3-Oxohexanoyl-CoA + NADH + H+ (R04748, EC 1.1.1.35). Catalysed by 3-hydroxyacyl-CoA dehydrogenase: 123510531.
(7) (S)-Hydroxyhexanoyl-CoA <=> trans-Hex-2-enoyl-CoA. (S)-Hydroxyhexanoyl-CoA <=> trans-Hex-2-enoyl-CoA + H2O (R04749, EC 4.2.1.17). Catalysed by enoyl-CoA hydratase: Echs1.
(8) trans-Hex-2-enoyl-CoA => Hexanoyl-CoA. trans-Hex-2-enoyl-CoA + NADPH + H+ <=> Hexanoyl-CoA + NADP+ (R06985, EC 1.3.1.38). Catalysed by mitochondrial enoyl-[acyl-carrier protein] reductase / trans-2-enoyl-CoA reductase: 123519430.
(9) Hexanoyl-CoA + Acetyl-CoA => 3-Oxooctanoyl-CoA. Hexanoyl-CoA + Acetyl-CoA <=> CoA + 3-Oxooctanoyl-CoA (R04747, EC 2.3.1.16). Catalysed by acetyl-CoA acyltransferase 2: yip2; acetyl-CoA acyltransferase: Mtpbeta.
(10) 3-Oxooctanoyl-CoA <=> (S)-3-Hydroxyoctanoyl-CoA. (S)-3-Hydroxyoctanoyl-CoA + NAD+ <=> 3-Oxooctanoyl-CoA + NADH + H+ (R04745, EC 1.1.1.35). Catalysed by 3-hydroxyacyl-CoA dehydrogenase: 123510531.
(11) (S)-3-Hydroxyoctanoyl-CoA <=> trans-Oct-2-enoyl-CoA. (S)-3-Hydroxyoctanoyl-CoA <=> trans-Oct-2-enoyl-CoA + H2O (R04746, EC 4.2.1.17). Catalysed by enoyl-CoA hydratase: Echs1.
(12) trans-Oct-2-enoyl-CoA => Octanoyl-CoA. Octanoyl-CoA + NADP+ <=> trans-Oct-2-enoyl-CoA + NADPH + H+ (R03776, EC 1.3.1.38). Catalysed by mitochondrial enoyl-[acyl-carrier protein] reductase / trans-2-enoyl-CoA reductase: 123519430.
(13) Octanoyl-CoA + Acetyl-CoA => 3-Oxodecanoyl-CoA. Octanoyl-CoA + Acetyl-CoA <=> CoA + 3-Oxodecanoyl-CoA (R03778, EC 2.3.1.16). Catalysed by acetyl-CoA acyltransferase 2: yip2; acetyl-CoA acyltransferase: Mtpbeta.
(14) 3-Oxodecanoyl-CoA <=> (S)-Hydroxydecanoyl-CoA. (S)-Hydroxydecanoyl-CoA + NAD+ <=> 3-Oxodecanoyl-CoA + NADH + H+ (R04743, EC 1.1.1.35). Catalysed by 3-hydroxyacyl-CoA dehydrogenase: 123510531.
(15) (S)-Hydroxydecanoyl-CoA <=> trans-Dec-2-enoyl-CoA. (S)-Hydroxydecanoyl-CoA <=> trans-Dec-2-enoyl-CoA + H2O (R04744, EC 4.2.1.17). Catalysed by enoyl-CoA hydratase: Echs1.
(16) trans-Dec-2-enoyl-CoA => Decanoyl-CoA. Decanoyl-CoA + NADP+ <=> trans-Dec-2-enoyl-CoA + NADPH + H+ (R04753, EC 1.3.1.38). Catalysed by mitochondrial enoyl-[acyl-carrier protein] reductase / trans-2-enoyl-CoA reductase: 123519430.
(17) Decanoyl-CoA + Acetyl-CoA => 3-Oxododecanoyl-CoA. Decanoyl-CoA + Acetyl-CoA <=> CoA + 3-Oxododecanoyl-CoA (R04742, EC 2.3.1.16). Catalysed by acetyl-CoA acyltransferase 2: yip2; acetyl-CoA acyltransferase: Mtpbeta.
(18) 3-Oxododecanoyl-CoA <=> (S)-3-Hydroxydodecanoyl-CoA. (S)-3-Hydroxydodecanoyl-CoA + NAD+ <=> 3-Oxododecanoyl-CoA + NADH + H+ (R04741, EC 1.1.1.35). Catalysed by 3-hydroxyacyl-CoA dehydrogenase: 123510531.
(19) (S)-3-Hydroxydodecanoyl-CoA <=> 2-trans-Dodecenoyl-CoA. (S)-3-Hydroxydodecanoyl-CoA <=> 2-trans-Dodecenoyl-CoA + H2O (R04170, EC 4.2.1.17). Catalysed by enoyl-CoA hydratase: Echs1.
(20) 2-trans-Dodecenoyl-CoA => Lauroyl-CoA. Lauroyl-CoA + NADP+ <=> 2-trans-Dodecenoyl-CoA + NADPH + H+ (R03856, EC 1.3.1.38). Catalysed by mitochondrial enoyl-[acyl-carrier protein] reductase / trans-2-enoyl-CoA reductase: 123519430.
(21) Lauroyl-CoA + Acetyl-CoA => 3-Oxotetradecanoyl-CoA. Lauroyl-CoA + Acetyl-CoA <=> CoA + 3-Oxotetradecanoyl-CoA (R03858, EC 2.3.1.16). Catalysed by acetyl-CoA acyltransferase 2: yip2; acetyl-CoA acyltransferase: Mtpbeta.
(22) 3-Oxotetradecanoyl-CoA <=> (S)-3-Hydroxytetradecanoyl-CoA. (S)-3-Hydroxytetradecanoyl-CoA + NAD+ <=> 3-Oxotetradecanoyl-CoA + NADH (R04739, EC 1.1.1.35). Catalysed by 3-hydroxyacyl-CoA dehydrogenase: 123510531.
(23) (S)-3-Hydroxytetradecanoyl-CoA <=> trans-Tetradec-2-enoyl-CoA. (S)-3-Hydroxytetradecanoyl-CoA <=> trans-Tetradec-2-enoyl-CoA + H2O (R04740, EC 4.2.1.17). Catalysed by enoyl-CoA hydratase: Echs1.
(24) trans-Tetradec-2-enoyl-CoA => Tetradecanoyl-CoA. Tetradecanoyl-CoA + NADP+ <=> trans-Tetradec-2-enoyl-CoA + NADPH + H+ (R03989, EC 1.3.1.38). Catalysed by mitochondrial enoyl-[acyl-carrier protein] reductase / trans-2-enoyl-CoA reductase: 123519430.
(25) Tetradecanoyl-CoA + Acetyl-CoA => 3-Oxopalmitoyl-CoA. Tetradecanoyl-CoA + Acetyl-CoA <=> CoA + 3-Oxopalmitoyl-CoA (R03991, EC 2.3.1.16). Catalysed by acetyl-CoA acyltransferase 2: yip2; acetyl-CoA acyltransferase: Mtpbeta.
(26) 3-Oxopalmitoyl-CoA <=> (S)-3-Hydroxyhexadecanoyl-CoA. (S)-3-Hydroxyhexadecanoyl-CoA + NAD+ <=> 3-Oxopalmitoyl-CoA + NADH + H+ (R04737, EC 1.1.1.35). Catalysed by 3-hydroxyacyl-CoA dehydrogenase: 123510531.
(27) (S)-3-Hydroxyhexadecanoyl-CoA <=> trans-Hexadec-2-enoyl-CoA. (S)-3-Hydroxyhexadecanoyl-CoA <=> trans-Hexadec-2-enoyl-CoA + H2O (R04738, EC 4.2.1.17). Catalysed by enoyl-CoA hydratase: Echs1.
(28) trans-Hexadec-2-enoyl-CoA => Palmitoyl-CoA. Palmitoyl-CoA + NADP+ <=> trans-Hexadec-2-enoyl-CoA + NADPH + H+ (R01278, EC 1.3.1.38). Catalysed by mitochondrial enoyl-[acyl-carrier protein] reductase / trans-2-enoyl-CoA reductase: 123519430.

## Further reactions
Palmitoyl-CoA => Hexadecanoic acid. Palmitoyl-CoA + H2O <=> CoA + Hexadecanoic acid (R01274, EC 3.1.2.2, 3.1.2.22). Catalysed by acyl-coenzyme A thioesterase 1/2/4: 123505425, 123505426, 123506448, 123513406; palmitoyl-protein thioesterase: Ppt1 (123505450), Ppt2 (123516052).
Malonyl-CoA + Very-long-chain acyl-CoA => Very-long-chain 3-oxoacyl-CoA. Very-long-chain acyl-CoA + Malonyl-CoA <=> Very-long-chain 3-oxoacyl-CoA + CO2 + CoA (R10825, EC 2.3.1.199). Catalysed by elongation of very long chain fatty acids protein 6: Baldspot (123519217); elongation of very long chain fatty acids protein 4: 123509590; elongation of very long chain fatty acids protein 7: 123505129.
Very-long-chain 3-oxoacyl-CoA => Very-long-chain (3R)-3-hydroxyacyl-CoA. Very-long-chain (3R)-3-hydroxyacyl-CoA + NADP+ <=> Very-long-chain 3-oxoacyl-CoA + NADPH + H+ (R10826, EC 1.1.1.330). Catalysed by 17beta-estradiol 17-dehydrogenase / very-long-chain 3-oxoacyl-CoA reductase: 123509194.
Very-long-chain (3R)-3-hydroxyacyl-CoA => Very-long-chain trans-2,3-dehydroacyl-CoA. Very-long-chain (3R)-3-hydroxyacyl-CoA <=> Very-long-chain trans-2,3-dehydroacyl-CoA + H2O (R10827, EC 4.2.1.134). Catalysed by very-long-chain (3R)-3-hydroxyacyl-CoA dehydratase: Hacd2 (123504654), Hacd1 (123504731).
Very-long-chain trans-2,3-dehydroacyl-CoA => Long-chain acyl-CoA. Very-long-chain acyl-CoA + NADP+ <=> Very-long-chain trans-2,3-dehydroacyl-CoA + NADPH + H+ (R10828, EC 1.3.1.93). Catalysed by very-long-chain enoyl-CoA reductase: Sc2 (123518808).
Long-chain acyl-CoA => Long-chain fatty acid. Long-chain acyl-CoA + H2O <=> Long-chain fatty acid + CoA (R09450, EC 3.1.2.2). Catalysed by acyl-coenzyme A thioesterase 1/2/4: 123505425, 123505426, 123506448, 123513406.

## Modules complete in this genome
Fatty acid elongation in endoplasmic reticulum (M00415)
Fatty acid elongation in mitochondria (M00085)
